Organism: Setaria italica
Source: PlantRegMap
Method: promoter scan with the factor's binding motif, no further support

Genes with the motif in their promoter (362):
Seita.1G022900, Seita.1G024600, Seita.1G034000, Seita.1G065700, Seita.1G069800, Seita.1G073800, Seita.1G078200, Seita.1G079600, Seita.1G086600, Seita.1G088000, Seita.1G113200, Seita.1G128500, Seita.1G151500, Seita.1G154700, Seita.1G172200, Seita.1G174500, Seita.1G182200, Seita.1G184200, Seita.1G197300, Seita.1G211700, Seita.1G222000, Seita.1G225700, Seita.1G235600, Seita.1G246500, Seita.1G253600,
Seita.1G260800, Seita.1G266700, Seita.1G268900, Seita.1G271100, Seita.1G282600, Seita.1G295000, Seita.1G298300, Seita.1G301100, Seita.1G320600, Seita.1G325600, Seita.1G331600, Seita.1G332500, Seita.1G336600, Seita.1G359000, Seita.1G366100, Seita.1G376900, Seita.2G000300, Seita.2G001600, Seita.2G001700, Seita.2G009100, Seita.2G009200, Seita.2G016300, Seita.2G026500, Seita.2G028800, Seita.2G041900,
Seita.2G049900, Seita.2G059000, Seita.2G068900, Seita.2G086100, Seita.2G101100, Seita.2G105900, Seita.2G112800, Seita.2G113900, Seita.2G116200, Seita.2G121700, Seita.2G128000, Seita.2G164900, Seita.2G168400, Seita.2G169500, Seita.2G175800, Seita.2G179300, Seita.2G181500, Seita.2G182600, Seita.2G185700, Seita.2G192500, Seita.2G196600, Seita.2G234500, Seita.2G257400, Seita.2G272200, Seita.2G276300,
Seita.2G286200, Seita.2G297100, Seita.2G299500, Seita.2G312700, Seita.2G314200, Seita.2G316800, Seita.2G317600, Seita.2G317700, Seita.2G318100, Seita.2G324700, Seita.2G335600, Seita.2G340500, Seita.2G340900, Seita.2G364200, Seita.2G364300, Seita.2G373600, Seita.2G395800, Seita.2G404300, Seita.2G417700, Seita.2G419200, Seita.2G425000, Seita.2G444100, Seita.3G003800, Seita.3G007800, Seita.3G035200,
Seita.3G060900, Seita.3G073700, Seita.3G096200, Seita.3G098900, Seita.3G105400, Seita.3G113000, Seita.3G127500, Seita.3G127700, Seita.3G140500, Seita.3G141100, Seita.3G142500, Seita.3G157200, Seita.3G158900, Seita.3G164700, Seita.3G167300, Seita.3G187800, Seita.3G196000, Seita.3G200900, Seita.3G207800, Seita.3G212600, Seita.3G216800, Seita.3G227300, Seita.3G230700, Seita.3G232400, Seita.3G232700,
Seita.3G237300, Seita.3G248500, Seita.3G251600, Seita.3G256000, Seita.3G258000, Seita.3G287100, Seita.3G297000, Seita.3G307700, Seita.3G308300, Seita.3G309100, Seita.3G314600, Seita.3G360100, Seita.3G369500, Seita.3G369600, Seita.3G397500, Seita.4G006200, Seita.4G011600, Seita.4G013600, Seita.4G023600, Seita.4G024600, Seita.4G034200, Seita.4G037800, Seita.4G046600, Seita.4G062200, Seita.4G079700,
Seita.4G089700, Seita.4G121900, Seita.4G154700, Seita.4G157000, Seita.4G166000, Seita.4G169500, Seita.4G180400, Seita.4G184800, Seita.4G210400, Seita.4G211900, Seita.4G215700, Seita.4G218800, Seita.4G246900, Seita.4G247900, Seita.4G251800, Seita.4G252800, Seita.4G264600, Seita.5G000700, Seita.5G010200, Seita.5G037800, Seita.5G048100, Seita.5G049200, Seita.5G069500, Seita.5G085600, Seita.5G094700,
Seita.5G108100, Seita.5G109700, Seita.5G114800, Seita.5G132300, Seita.5G142600, Seita.5G150600, Seita.5G154900, Seita.5G156600, Seita.5G163200, Seita.5G174000, Seita.5G177200, Seita.5G183900, Seita.5G185700, Seita.5G200200, Seita.5G200300, Seita.5G206300, Seita.5G221600, Seita.5G235300, Seita.5G249200, Seita.5G263000, Seita.5G272500, Seita.5G275900, Seita.5G277100, Seita.5G293300, Seita.5G296600,
Seita.5G299200, Seita.5G306400, Seita.5G309400, Seita.5G354200, Seita.5G357800, Seita.5G372000, Seita.5G384200, Seita.5G400500, Seita.5G427300, Seita.5G441300, Seita.5G453200, Seita.5G466600, Seita.5G469200, Seita.6G027400, Seita.6G054600, Seita.6G054700, Seita.6G055900, Seita.6G065300, Seita.6G073500, Seita.6G079600, Seita.6G079900, Seita.6G085400, Seita.6G086500, Seita.6G088800, Seita.6G093100,
Seita.6G114800, Seita.6G121900, Seita.6G132700, Seita.6G133700, Seita.6G134200, Seita.6G152100, Seita.6G158500, Seita.6G165500, Seita.6G166900, Seita.6G171300, Seita.6G174100, Seita.6G183000, Seita.6G189100, Seita.6G197600, Seita.6G228400, Seita.6G228700, Seita.6G236900, Seita.6G238000, Seita.6G253400, Seita.6G255700, Seita.7G006100, Seita.7G019000, Seita.7G034200, Seita.7G038300, Seita.7G040200,
Seita.7G062000, Seita.7G099700, Seita.7G107900, Seita.7G122200, Seita.7G137600, Seita.7G145600, Seita.7G147200, Seita.7G171100, Seita.7G178600, Seita.7G194200, Seita.7G209300, Seita.7G209900, Seita.7G228600, Seita.7G243000, Seita.7G278200, Seita.7G282400, Seita.7G294500, Seita.7G303000, Seita.7G306200, Seita.7G313900, Seita.7G319500, Seita.7G331900, Seita.8G002400, Seita.8G006300, Seita.8G017800,
Seita.8G020100, Seita.8G021000, Seita.8G040900, Seita.8G059200, Seita.8G065800, Seita.8G068000, Seita.8G099200, Seita.8G099300, Seita.8G099900, Seita.8G119400, Seita.8G127400, Seita.8G128200, Seita.8G171600, Seita.8G180200, Seita.8G180800, Seita.8G182100, Seita.8G196400, Seita.8G202900, Seita.8G203000, Seita.8G204900, Seita.8G215400, Seita.8G215900, Seita.8G228100, Seita.8G240200, Seita.9G002400,
Seita.9G011900, Seita.9G034100, Seita.9G052000, Seita.9G060600, Seita.9G073600, Seita.9G075400, Seita.9G085900, Seita.9G087900, Seita.9G100100, Seita.9G100200, Seita.9G103900, Seita.9G109700, Seita.9G116900, Seita.9G119000, Seita.9G121000, Seita.9G131900, Seita.9G195000, Seita.9G226500, Seita.9G226600, Seita.9G232100, Seita.9G250500, Seita.9G255500, Seita.9G259300, Seita.9G271300, Seita.9G275800,
Seita.9G278900, Seita.9G283300, Seita.9G285900, Seita.9G287000, Seita.9G310000, Seita.9G317100, Seita.9G319300, Seita.9G346700, Seita.9G348900, Seita.9G364800, Seita.9G384500, Seita.9G386100, Seita.9G386800, Seita.9G425000, Seita.9G452800, Seita.9G458300, Seita.9G460100, Seita.9G461000, Seita.9G462900, Seita.9G464100, Seita.9G471700, Seita.9G477800, Seita.9G483600, Seita.9G509300, Seita.9G517000,
Seita.9G529900, Seita.9G536100, Seita.9G539100, Seita.9G541800, Seita.9G553900, Seita.9G569200, Seita.J000400, Seita.J001900, Seita.J012600, Seita.J026000, Seita.J026200, Seita.J027700

Regulon: Seita.2G258300 targets
